Organism: Gilliamella apis. Proteins placed by automatic annotation (unreviewed entries).

Other members. Genes: DKK78_01005 (A0A2V4DVN9)

Pathway: nitrate reduction (assimilation) (nitrogen metabolism) in Gilliamella apis.
